# Peptidoglycan biosynthesis - Candidatus Nesciobacter abundans
KEGG pathway nabu00550
Organism: Candidatus Nesciobacter abundans (Prokaryotes > Bacteria > Alphaproteobacteria > Nesciobacter)
Genes are placed on KEGG's reference pathway by orthology. The organism may not use every step.
Only part of this genome's gene assignments is listed here.
Class: Metabolism > Glycan biosynthesis and metabolism

[Reactions]
UDP-N-acetyl-3-(1-carboxyvinyl)-D-glucosamine => UDP-N-acetylmuramate. UDP-N-acetylmuramate + NAD+ <=> UDP-N-acetyl-3-(1-carboxyvinyl)-D-glucosamine + NADH + H+ (R03191, EC 1.3.1.98). Catalysed by UDP-N-acetylmuramate dehydrogenase: murB (FZC36_00080).
UDP-N-acetyl-3-(1-carboxyvinyl)-D-glucosamine => UDP-N-acetylmuramate. UDP-N-acetylmuramate + NADP+ <=> UDP-N-acetyl-3-(1-carboxyvinyl)-D-glucosamine + NADPH + H+ (R03192, EC 1.3.1.98). Catalysed by UDP-N-acetylmuramate dehydrogenase: murB.
trans,trans-Farnesyl diphosphate => di-trans,poly-cis-Undecaprenyl diphosphate. trans,trans-Farnesyl diphosphate + 8 Isopentenyl diphosphate <=> di-trans,poly-cis-Undecaprenyl diphosphate + 8 Diphosphate (R06447, EC 2.5.1.31). Catalysed by undecaprenyl diphosphate synthase: uppS (FZC36_02285).

[Other genes on the map]
FZC36_00715: hypothetical protein [K03587; EC 3.4.16.4]
FZC36_01065: hypothetical protein [K05366; EC 2.4.99.28, 3.4.16.4]
